Reactions with no subsystem in Penicillium flavigenum (part 8 of 12)
Subsystem of Pflavigenum (Penicillium-GEMs), a genome-scale metabolic model of Penicillium flavigenum. It holds 2321 reactions and 1593 genes.

1351. no name ENZRXN-17374 (UGD__RXN)
   UDP-alpha-D-glucose + 2 NAD+ + H2O => 2 NADH + 3 H+ + UDP-alpha-D-glucuronate  (CCO-CYTOSOL)
   Genes: PENSP12T00000002329

1352. UDP-glucuronosyltransferase (r0174)
   UDP-alpha-D-glucuronate => a beta-D-glucuronoside + UDP  (CCO-CYTOSOL)
   Genes: PENSP12T00000005271

1353. no name BETA-GLUCURONID-ENZRXN (BETA__GLUCURONID__RXN)
   a beta-D-glucuronoside + H2O => an alcohol + D-glucopyranuronate  (CCO-CYTOSOL)
   Genes: PENSP12T00000006303

1354. beta-glucuronidase (r0161)
   a beta-D-glucuronoside => D-glucopyranuronate  (CCO-CYTOSOL)
   Genes: PENSP12T00000006303

1355. no name ENZRXN0-2381 (RXN0__1861)
   NAD+ + UDP-alpha-D-glucuronate => UDP-beta-L-threo-pentapyranos-4-ulose + CO2 + NADH  (CCO-CYTOSOL)
   Genes: PENSP12T00000003390

1356. no name ENZRXN-22906 (UDP__GLUCURONATE__DECARBOXYLASE__RXN)
   H+ + UDP-alpha-D-glucuronate => CO2 + UDP-alpha-D-xylose  (CCO-CYTOSOL)
   Genes: PENSP12T00000001487

1357. no name ENZRXN-7442 (2.4.1.117__RXN)
   UDP-alpha-D-glucose + a dolichyl phosphate => a dolichyl beta-D-glucosyl phosphate + UDP  (CCO-CYTOSOL)
   Genes: PENSP12T00000002742

1358. no name ENZRXN-18691 (STEROL__GLUCOSYLTRANSFERASE__RXN)
   UDP-alpha-D-glucose + a sterol => a sterol 3-beta-D-glucoside + H+ + UDP  (CCO-CYTOSOL)
   Genes: PENSP12T00000000864

1359. maltose glucohydrolase (r0211)
   maltotriose + H2O => alpha-D-glucopyranose + maltose  (CCO-CYTOSOL)
   Genes: PENSP12T00000010607

1360. no name ENZRXN-6087 (RXN__4441)
   phosphate + alpha,alpha-trehalose => alpha-D-glucopyranose + alpha-D-glucopyranose 1-phosphate  (CCO-CYTOSOL)
   Genes: PENSP12T00000004656 or PENSP12T00000009360

1361. no name TREHALAPERI-ENZRXN (TREHALA__RXN_2)
   alpha,alpha-trehalose + H2O => alpha-D-glucopyranose + beta-D-glucopyranose  (CCO-CYTOSOL)
   Genes: PENSP12T00000002048

1362. retinyl-palmitate esterase (RETINYL__PALMITATE__ESTERASE__RXN)
   all-trans-retinyl palmitate + H2O => palmitate + H+ + a retinol  (CCO-CYTOSOL)
   Genes: PENSP12T00000004002 or PENSP12T00000004308 or PENSP12T00000005156 or PENSP12T00000005928 or PENSP12T00000008672 or PENSP12T00000008787

1363. no name ENZRXN0-806 (RXN0__747)
   ADP + a reduced NrdH glutaredoxin-like protein => dADP + an oxidized NrdH glutaredoxin-like protein + H2O  (CCO-CYTOSOL)
   Genes: PENSP12T00000008141

1364. no name ENZRXN-22011 (RXN__14776)
   2-trans, 4-cis-undecadienoyl-CoA + NADPH + H+ => 3-trans-undecenoyl-CoA + NADP+  (CCO-CYTOSOL)
   Genes: PENSP12T00000000030

1365. no name ENZRXN-18595 (RXN__10034)
   ADP ribose 1''-phosphate + H2O => ADP-D-ribose + phosphate  (CCO-CYTOSOL)
   Genes: PENSP12T00000008023

1366. ADP-ribose ribophosphohydrolase (r0356)
   ADP-D-ribose + H2O => AMP + D-ribose 5-phosphate  (CCO-CYTOSOL)
   Genes: PENSP12T00000009821

1367. no name ENZRXN66-19861 (RXN__17997)
   ADP-D-ribose + diphosphate => ATP + H+ + D-ribose 5-phosphate  (CCO-CYTOSOL)
   Genes: PENSP12T00000009821

1368. 3-methyl-branched fatty acyl-CoA ligase (RXN66__469)
   a 3-methyl-branched 2,3,4-saturated fatty acid + ATP + CoA => a 3-methyl-branched 2,3,4-saturated fatty acyl-CoA + AMP + diphosphate  (CCO-CYTOSOL)
   Genes: PENSP12T00000002360

1369. no name ENZRXN-20718 (3.2.1.25__RXN)
   a beta-D-mannoside + H2O => beta-D-mannopyranose + a non glycosylated sugar acceptor  (CCO-CYTOSOL)
   Genes: PENSP12T00000000329

1370. no name ENZRXN-1427 (ALLANTOINASE__RXN)
   (S)-(+)-allantoin + H2O => allantoate + H+  (CCO-CYTOSOL)
   Genes: PENSP12T00000001325 or PENSP12T00000010121

1371. no name GLUTAMINYL-PEPTIDE-CYCLOTRANSFERASE-RXN (GLUTAMINYL__PEPTIDE__CYCLOTRANSFERASE__RXN)
   a peptide with N-terminal L-glutamine <=> a peptide with N-terminal 5-oxo-L-proline + ammonium  (CCO-CYTOSOL)
   Genes: PENSP12T00000002257

1372. no name _2.7.8.23-RXN (2.7.8.23__RXN)
   carboxyphosphonoenolpyruvate + H+ <=> phosphinopyruvate + CO2  (CCO-CYTOSOL)
   Genes: PENSP12T00000006903

1373. no name ENZRXN-22535 (RXN__15313)
   N-acetyl-beta-neuraminate => N-acetyl-beta-D-mannosamine + pyruvate  (CCO-CYTOSOL)
   Genes: PENSP12T00000008286

1374. no name ENZRXN-21005 (RXN__13791)
   6-O-methyl-N-deacetylisoipecoside + H2O => 6-O-methyl-N-deacetylisoipecoside aglycon + D-glucopyranose  (CCO-CYTOSOL)
   Genes: PENSP12T00000000048

1375. no name ENZRXN0-6150 (RXN0__4261)
   ATP + a supercoiled duplex DNA + H2O <=> ADP + phosphate + a single stranded DNA  (CCO-CYTOSOL)
   Genes: PENSP12T00000004904 or PENSP12T00000009159

1376. no name ENZRXN-2000 (3.1.21.2__RXN)
   a single stranded DNA + H2O => a 5'-phosphooligonucleotide  (CCO-CYTOSOL)
   Genes: PENSP12T00000003002

1377. Aliphatic-amine oxidase (AMINEOXID__RXN_1)
   an aliphatic amine + oxygen + H2O => ammonium + an aldehyde + hydrogen peroxide  (CCO-PERI-BAC)
   Genes: PENSP12T00000002118

1378. no name ENZRXN-24845 (RXN__17741)
   a 1-(1-alkenyl)-sn-glycero-3-phosphocholine + H2O => a 1-O-(alk-1-enyl)-sn-3-phosphoglycerol + choline + H+  (CCO-CYTOSOL)
   Genes: PENSP12T00000006519

1379. no name ENZRXN-19696 (RXN__12543)
   N,N'-diacetylchitobiose + H2O => acetate + beta-D-glucosaminyl-(1rarr4)-N-acetyl-D-glucosamine  (CCO-CYTOSOL)
   Genes: PENSP12T00000006658

1380. no name ENZRXN-19442 (RXN__12544)
   beta-D-glucosaminyl-(1rarr4)-N-acetyl-D-glucosamine + H2O => D-glucosamine + N-acetyl-D-glucosamine  (CCO-CYTOSOL)
   Genes: PENSP12T00000010629

1381. no name ENZRXN-23282 (N__ACETYLGLUCOSAMINE__KINASE__RXN)
   ATP + N-acetyl-D-glucosamine => ADP + N-acetyl-D-glucosamine 6-phosphate + H+  (CCO-CYTOSOL)
   Genes: PENSP12T00000010819

1382. N-acetyl-D-glucosamine amidohydrolase (r0330)
   N-acetyl-D-glucosamine + H2O => acetate + D-glucosamine  (CCO-CYTOSOL)
   Genes: PENSP12T00000001216

1383. no name ENZRXN-22212 (TAGAKIN__RXN)
   ATP + D-tagatofuranose 6-phosphate => ADP + H+ + D-tagatofuranose 1,6-bisphosphate  (CCO-CYTOSOL)
   Genes: PENSP12T00000008365

1384. no name TAGAALDOL1-ENZRXN (TAGAALDOL__RXN)
   D-tagatofuranose 1,6-bisphosphate => glycerone phosphate + D-glyceraldehyde 3-phosphate  (CCO-CYTOSOL)
   Genes: PENSP12T00000000608

1385. raffinose fructohydrolase (r0241)
   raffinose + H2O => keto-D-fructose + melibiose  (CCO-EXTRACELLULAR)
   Genes: PENSP12T00000005759

1386. melibiose galactohydrolase (r0232)
   melibiose + H2O => alpha-D-glucopyranose + beta-D-galactose  (CCO-EXTRACELLULAR)
   Genes: PENSP12T00000004093

1387. no name ENZRXN8J2-545 (1.2.1.27__RXN)
   CoA + methylmalonate semialdehyde + NAD+ + H2O => hydrogencarbonate + NADH + propanoyl-CoA + H+  (CCO-CYTOSOL)
   Genes: PENSP12T00000005036 or PENSP12T00000007158 or PENSP12T00000007863

1388. carbamate hydro-lyase (R524__RXN)
   cyanate + hydrogencarbonate + H+ => carbamate + CO2  (CCO-CYTOSOL)
   Genes: PENSP12T00000004206

1389. peroxyureidoacrylate/ureidoacrylate amidohydrolase (RXN0__6451)
   3-ureidoacrylate + H2O <=> carbamate + aminoacrylate + H+  (CCO-CYTOSOL)
   Genes: PENSP12T00000007109

1390. peroxyureidoacrylate/ureidoacrylate amidohydrolase (RXN__12896)
   (Z)-2-methylureidoacrylate peracid + H2O <=> carbamate + (Z)-2-methyl-peroxyaminoacrylate + H+  (CCO-CYTOSOL)
   Genes: PENSP12T00000007109

1391. no name ENZRXN-20077 (RXN__12893)
   cyanate + hydrogencarbonate + 3 H+ => ammonium + 2 CO2  (CCO-CYTOSOL)
   Genes: PENSP12T00000004206

1392. no name ENZRXN-11686 (RXN__13202)
   ammonium + 2 ATP + hydrogencarbonate => 2 ADP + carbamoyl phosphate + 2 H+ + phosphate  (CCO-CYTOSOL)
   Genes: PENSP12T00000007655

1393. no name RXN-18031 (RXN__18031)
   carbonic acid <=> hydrogencarbonate + H+  (CCO-CYTOSOL)

1394. no name ENZRXN-17829 (RXN__4314)
   trans-zeatin riboside monophosphate + H2O => D-ribofuranose 5-phosphate + trans-zeatin  (CCO-CYTOSOL)
   Genes: PENSP12T00000008416

1395. no name ENZRXN-23132 (RXN__15820)
   4,2'-dihydroxy-3,3'-dimethoxy-5'-(2''-carboxyvinyl)stilbene + oxygen => 5-formylferulate + vanillin  (CCO-CYTOSOL)
   Genes: PENSP12T00000005205

1396. no name ENZRXN-14407 (RXN__8925)
   an aminated amino group donor + vanillin <=> vanillylamine + a deaminated amino group donor  (CCO-CYTOSOL)
   Genes: PENSP12T00000005628 or PENSP12T00000007881

1397. no name ENZRXN-21197 (RIBOFLAVINSYNREDUC__RXN)
   5-amino-6-(5-phospho-D-ribosylamino)uracil + NADPH + H+ => 5-amino-6-(5-phospho-D-ribitylamino)uracil + NADP+  (CCO-CYTOSOL)
   Genes: PENSP12T00000007645

1398. 5-amino-6-(5-phosphoribitylamino)uracil phosphatase (RIBOPHOSPHAT__RXN)
   5-amino-6-(5-phospho-D-ribitylamino)uracil + H2O => 5-amino-6-(D-ribitylamino)uracil + phosphate  (CCO-CYTOSOL)

1399. long-chain-fatty-acid--CoA ligase 2 (r1018)
   ATP + CoA + heptadecanoate => AMP + heptadecanoyl-CoA + diphosphate  (CCO-PERI-BAC)
   Genes: PENSP12T00000009031

1400. peroxisomal fatty-acyl coenzyme A oxidase (r0983)
   heptadecanoyl-CoA + oxygen => 10-trans-heptadecenoyl-CoA + hydrogen peroxide  (CCO-PERI-BAC)
   Genes: PENSP12T00000000912 or PENSP12T00000002255

1401. enoyl-CoA hydratase (r0984)
   10-trans-heptadecenoyl-CoA + H2O => 3-hydroxyheptadecanoyl-CoA  (CCO-PERI-BAC)
   Genes: PENSP12T00000005546

1402. 3-hydroxyacyl-CoA dehydrogenase (r0985)
   3-hydroxyheptadecanoyl-CoA + NAD+ => 3-oxoheptadecanoyl-CoA + NADH  (CCO-PERI-BAC)
   Genes: PENSP12T00000002887

1403. acetyl-CoA C-acyltransferase (r0986)
   3-oxoheptadecanoyl-CoA + CoA => acetyl-CoA + pentadecanoyl-CoA  (CCO-PERI-BAC)
   Genes: PENSP12T00000006760 or PENSP12T00000008013

1404. peroxisomal fatty-acyl coenzyme A oxidase (r0987)
   pentadecanoyl-CoA + oxygen => trans-pentadec-2-enoyl-CoA + hydrogen peroxide  (CCO-PERI-BAC)
   Genes: PENSP12T00000000912 or PENSP12T00000002255

1405. enoyl-CoA hydratase (r0988)
   trans-pentadec-2-enoyl-CoA + H2O => 3-hydroxypentadecanoyl-CoA  (CCO-PERI-BAC)
   Genes: PENSP12T00000005546

1406. 3-hydroxyacyl-CoA dehydrogenase (r0989)
   3-hydroxypentadecanoyl-CoA + NAD+ => 3-oxopentadecanoyl-CoA + NADH  (CCO-PERI-BAC)
   Genes: PENSP12T00000002887

1407. acetyl-CoA C-acyltransferase (r0990)
   3-oxopentadecanoyl-CoA + CoA => acetyl-CoA + 6-trans-tridecenoyl-CoA  (CCO-PERI-BAC)
   Genes: PENSP12T00000006760 or PENSP12T00000008013

1408. peroxisomal fatty-acyl coenzyme A oxidase (r0991)
   6-trans-tridecenoyl-CoA + oxygen => 2-trans-6-trans-tridecadienoyl-CoA + hydrogen peroxide  (CCO-PERI-BAC)
   Genes: PENSP12T00000000912 or PENSP12T00000002255

1409. enoyl-CoA hydratase (r0992)
   2-trans-6-trans-tridecadienoyl-CoA + H2O => (3R)-hydroxy, 6-trans-tridecenoyl-CoA  (CCO-PERI-BAC)
   Genes: PENSP12T00000005546

1410. 3-hydroxyacyl-CoA dehydrogenase (r0993)
   (3R)-hydroxy, 6-trans-tridecenoyl-CoA + NAD+ => 6-trans-3-oxo-tridecenoyl-CoA + NADH  (CCO-PERI-BAC)
   Genes: PENSP12T00000002887

1411. acetyl-CoA C-acyltransferase (r0994)
   CoA + 6-trans-3-oxo-tridecenoyl-CoA => acetyl-CoA + 3-trans-undecenoyl-CoA  (CCO-PERI-BAC)
   Genes: PENSP12T00000006760 or PENSP12T00000008013

1412. peroxisomal fatty-acyl coenzyme A oxidase (r0995)
   3-trans-undecenoyl-CoA + oxygen => 2-trans-undecenoyl-CoA + hydrogen peroxide  (CCO-PERI-BAC)
   Genes: PENSP12T00000000912 or PENSP12T00000002255

1413. no name ENZRXN-24829 (ACYLGLYCERONE__PHOSPHATE__REDUCTASE__RXN)
   NADPH + 1-palmitoylglycerone 3-phosphate + H+ => 1-palmitoylglycerol 3-phosphate + NADP+  (CCO-CYTOSOL)
   Genes: PENSP12T00000002739

1414. no name ENZRXN-19746 (RXN__12756)
   linoleate + oxygen => (8R)-HPODE  (CCO-CYTOSOL)
   Genes: PENSP12T00000001915

1415. 9,12-octadecdienoate 8-hydroperoxide 8R-isomerase (RXN__12757)
   (8R)-HPODE <=> (5S,8R,9Z,12Z)-5,8-dihydroxy-9,12-octadecadienoate  (CCO-CYTOSOL)
   Genes: PENSP12T00000008336

1416. no name COUMARATE-REDUCTASE-RXN (COUMARATE__REDUCTASE__RXN)
   melilotate + NAD+ <=> 2-coumarate + NADH + H+  (CCO-CYTOSOL)
   Genes: PENSP12T00000004301 or PENSP12T00000005052

1417. no name RXN-12817 (RXN__12817)
   H2O + a 5'-(N7-methyl 5'-triphosphoguanosine)-(purine-ribonucleotide)-[mRNA] <=> a 5'-phosphopurine-[mRNA] + N7-methylguanosine 5'-diphosphate + 2 H+  (CCO-CYTOSOL)
   Genes: PENSP12T00000004414

1418. no name ENZRXN-24720 (RXN__17571)
   propan-2-ol + NAD+ => acetone + NADH + H+  (CCO-CYTOSOL)
   Genes: PENSP12T00000009631

1419. no name ENZRXN-24722 (RXN__17567)
   acetone + NADPH + oxygen + H+ => methyl acetate + NADP+ + H2O  (CCO-CYTOSOL)
   Genes: PENSP12T00000002523 or PENSP12T00000009081 or PENSP12T00000009149

1420. no name ENZRXN-24723 (RXN__17572)
   methyl acetate + H2O => acetate + methanol + H+  (CCO-CYTOSOL)
   Genes: PENSP12T00000000548 or PENSP12T00000006060 or PENSP12T00000009475

1421. 1,4-alpha-D-glucan glucohydrolase (r0206)
   a glycogen + H2O => alpha-D-glucopyranose  (CCO-EXTRACELLULAR)
   Genes: PENSP12T00000007826

1422. no name ENZRXN-22033 (RXN__14800)
   3-cis, 5-trans-dodecadienoyl-CoA => 2-trans, 5-trans-dodecadienoyl-CoA  (CCO-CYTOSOL)
   Genes: PENSP12T00000003556

1423. (S)-dihydroorotate:oxygen oxidoreductase (r0411)
   (S)-dihydroorotate + O2 mitochondrial <=> hydrogen peroxide + orotate  (CCO-MIT-LUM)
   Genes: PENSP12T00000008775

1424. no name ENZRXN66-775 (ACYLAMINOACYL__PEPTIDASE__RXN)
   an N-acylated peptide + H2O => an N-acylated amino acid + H+ + a peptide  (CCO-CYTOSOL)
   Genes: PENSP12T00000009782

1425. no name ENZRXN-11216 (RXN0__1001_2)
   phytate + H2O => D-myo-inositol (1,2,4,5,6)-pentakisphosphate + phosphate  (CCO-PERI-BAC)
   Genes: PENSP12T00000010123

1426. no name ENZRXN66-2686 (ISOCITRATE__DEHYDROGENASE__NAD+__RXN_2)
   NAD+ + D-threo-isocitrate => 2-oxoglutarate + CO2 + NADH  (CCO-CYTOSOL)
   Genes: PENSP12T00000000145

1427. no name ENZRXN-15412 (RXN__9740)
   dimethyl sulfide + NADH + oxygen + H+ => methanethiol + formaldehyde + NAD+ + H2O  (CCO-CYTOSOL)
   Genes: PENSP12T00000002074 or PENSP12T00000003710 or PENSP12T00000008239

1428. no name ENZRXN-24701 (RXN__17558)
   resorcinol + NADH + oxygen + H+ => hydroxyquinol + NAD+ + H2O  (CCO-CYTOSOL)
   Genes: PENSP12T00000007282

1429. 4-hydroxycatechol 1,2-dioxygenase (RXN__10137)
   hydroxyquinol + oxygen => 2-maleylacetate + 2 H+  (CCO-CYTOSOL)
   Genes: PENSP12T00000001348 or PENSP12T00000009637

1430. no name RXN-8664 (RXN__8664)
   D-tryptophan + oxygen => N-formyl-D-kynurenine  (CCO-CYTOSOL)
   Genes: PENSP12T00000000155 or PENSP12T00000009229

1431. no name ENZRXN-13783 (TARTRATE__DEHYDROGENASE__RXN)
   NAD+ + L-tartrate <=> 2-hydroxy-3-oxosuccinate + NADH + H+  (CCO-CYTOSOL)
   Genes: PENSP12T00000005387 or PENSP12T00000003273 or PENSP12T00000004550

1432. no name RXN-12727 (RXN__12727)
   a uridine38/39 in tRNA <=> a pseudouridine38/39 in tRNA  (CCO-CYTOSOL)
   Genes: PENSP12T00000004230

1433. alpha-D-galactoside galactohydrolase (ALPHAGALACTOSID__RXN)
   melibiose + H2O => D-galactopyranose + D-glucopyranose  (CCO-CYTOSOL)
   Genes: PENSP12T00000003777

1434. no name ENZRXN-17400 (GALACTOSE__OXIDASE__RXN)
   D-galactopyranose + oxygen => D-galacto-hexodialdose + hydrogen peroxide  (CCO-CYTOSOL)
   Genes: PENSP12T00000007699 or PENSP12T00000009084

1435. no name ENZRXN-12892 (RXN__8137)
   a thiohydroximate-O-sulfate with a terminal alkene => an epithionitrile + H+ + sulfate  (CCO-CYTOSOL)
   Genes: PENSP12T00000000806

1436. no name ENZRXN-22112 (3.2.1.40__RXN)
   an alpha L-rhamnoside + H2O => beta-L-rhamnopyranose + a non rhamnosylated rhamnosyl acceptor  (CCO-CYTOSOL)
   Genes: PENSP12T00000002598

1437. no name ENZRXN-23489 (RXN__16248)
   naringin + H2O <=> beta-L-rhamnopyranose + prunin  (CCO-CYTOSOL)
   Genes: PENSP12T00000002397

1438. no name ENZRXN-23490 (RXN__16249)
   hesperidin + H2O <=> beta-L-rhamnopyranose + hesperitin-7-O-beta-D-glucoside  (CCO-CYTOSOL)
   Genes: PENSP12T00000002397

1439. no name ENZRXN-23488 (RXN__16250)
   p-nitrophenyl-alpha-L-rhamnopyranoside + H2O <=> beta-L-rhamnopyranose + H+ + 4-nitrophenol  (CCO-CYTOSOL)
   Genes: PENSP12T00000002397

1440. no name _3.6.1.24-RXN (3.6.1.24__RXN)
   a p-nitrophenyl 5'-nucleotide + H2O <=> a nucleoside 5'-monophosphate + 2 H+ + 4-nitrophenol  (CCO-CYTOSOL)
   Genes: PENSP12T00000001831 or PENSP12T00000003254 or PENSP12T00000007358 or PENSP12T00000008170

1441. no name _3.2.1.7-RXN (3.2.1.7__RXN)
   an inulin + H2O => D-fructofuranose + a fructooligosaccharide  (CCO-CYTOSOL)
   Genes: PENSP12T00000000846 or PENSP12T00000010125

1442. no name ENZRXN-24995 (RNA__LIGASE__ATP__RXN)
   an [RNA]-3'-hydroxyl + a 5'-phospho-ribonucleoside-[RNA] + ATP => AMP + diphosphate + a ribonucleic acid  (CCO-CYTOSOL)
   Genes: PENSP12T00000001471

1443. no name ENZRXN-16191 (RXN__10125)
   4-chlorophenol + NADPH + oxygen + H+ => 4-chlorocatechol + NADP+ + H2O  (CCO-CYTOSOL)
   Genes: PENSP12T00000006601

1444. no name _3.5.1.86-RXN (3.5.1.86__RXN)
   (R)-mandelamide + H2O <=> ammonium + (R)-mandelate  (CCO-CYTOSOL)
   Genes: PENSP12T00000002012

1445. acyl-CoA dehydrogenase (r0931)
   heptadecanoyl-CoA + FAD => 10-trans-heptadecenoyl-CoA + FADH2  (CCO-MIT-LUM)
   Genes: PENSP12T00000000594 or PENSP12T00000002761 or PENSP12T00000007556

1446. enoyl-CoA hydratase (r0932)
   10-trans-heptadecenoyl-CoA + Water mitochondrion <=> 3-hydroxyheptadecanoyl-CoA  (CCO-MIT-LUM)
   Genes: PENSP12T00000006991

1447. 3-hydroxyacyl-CoA dehydrogenase (r0933)
   3-hydroxyheptadecanoyl-CoA + NAD+ => 3-oxoheptadecanoyl-CoA + NADH  (CCO-MIT-LUM)
   Genes: PENSP12T00000011037

1448. 3-ketoacyl-CoA thiolase (r0934)
   3-oxoheptadecanoyl-CoA + CoA => acetyl-CoA + pentadecanoyl-CoA  (CCO-MIT-LUM)
   Genes: PENSP12T00000006760 or PENSP12T00000008013

1449. acetyl-CoA hydrolase (r0056)
   acetyl-CoA + Water mitochondrion => acetate mitochondrial + CoA  (CCO-MIT-LUM)
   Genes: PENSP12T00000007154

1450. acetate:CoA ligase (AMP-forming) (r0026)
   acetate mitochondrial + ATP + CoA => acetyl-CoA + AMP + diphosphate  (CCO-MIT-LUM)
   Genes: PENSP12T00000006315 or PENSP12T00000008847

1451. acetyl-CoA:2-oxoglutarate C-acetyltransferase (thioester-hydrolysing, carboxymethyl forming) (r0683)
   2-oxoglutarate + acetyl-CoA + Water mitochondrion => CoA + (2R)-homocitrate  (CCO-MIT-LUM)
   Genes: PENSP12T00000001693 or PENSP12T00000008706

1452. no name (CITSYN__RXN)
   acetyl-CoA + oxaloacetate + Water mitochondrion => citrate + CoA + H+  (CCO-MIT-LUM)

1453. no name ACONITATEDEHYDR-ENZRXN (ACONITATEDEHYDR__RXN_2)
   citrate <=> cis-aconitate + Water mitochondrion  (CCO-MIT-LUM)
   Genes: PENSP12T00000003735 or PENSP12T00000006974

1454. cis-aconitate hydratase (ACONITATEHYDR__RXN_1)
   cis-aconitate + Water mitochondrion <=> D-threo-isocitrate  (CCO-MIT-LUM)
   Genes: PENSP12T00000003735 or PENSP12T00000006974

1455. no name ENZRXN66-2686 (ISOCITRATE__DEHYDROGENASE__NAD+__RXN_1)
   NAD+ + D-threo-isocitrate => 2-oxoglutarate + CO2 mitochondrial + NADH  (CCO-MIT-LUM)
   Genes: PENSP12T00000000145

1456. 2-oxoglutarate:[dihydrolipoyllysine-residue succinyltransferase]-lipoyllysine 2-oxidoreductase (decarboxylating, acceptor-succinylating) (r0091)
   2-oxoglutarate + lipoamide-[enzyme] => CO2 mitochondrial + a [2-oxoglutarate dehydrogenase E2 protein] N6-S-succinyldihydrolipoyl-L-lysine  (CCO-MIT-LUM)
   Genes: PENSP12T00000000570 or PENSP12T00000006941

1457. succinyl-CoA:enzyme N6-(dihydrolipoyl)lysine S-succinyltransferase (r0092)
   CoA + a [2-oxoglutarate dehydrogenase E2 protein] N6-S-succinyldihydrolipoyl-L-lysine => dihydrolipoamide-[enzyme] + succinyl-CoA  (CCO-MIT-LUM)
   Genes: PENSP12T00000002766

1458. dihydrolipoamide:NAD+ oxidoreductase (r0024)
   dihydrolipoamide-[enzyme] + NAD+ => lipoamide-[enzyme] + NADH  (CCO-MIT-LUM)
   Genes: PENSP12T00000001887

1459. 2-oxobutanoate:[dihydrolipoyllysine-residue propionyltransferase]-lipoyllysine 2-oxidoreductase (decarboxylating, acceptor-propionylating) (r0072)
   2-oxobutanoate + lipoamide-[enzyme] => CO2 mitochondrial + S-propionyldihydrolipoamide-[enzyme]  (CCO-MIT-LUM)
   Genes: PENSP12T00000000570 or PENSP12T00000006941

1460. propionyl-CoA:enzyme N6-(dihydrolipoyl)lysine S-propionyltransferase (r0073)
   CoA + S-propionyldihydrolipoamide-[enzyme] => dihydrolipoamide-[enzyme] + propanoyl-CoA  (CCO-MIT-LUM)
   Genes: PENSP12T00000002766

1461. enzyme N6-(dihydrolipoyl)lysine:NAD+ oxidoreductase (r0668)
   dihydrolipoamide-[enzyme] + NAD+ => lipoamide-[enzyme] + NADH  (CCO-MIT-LUM)
   Genes: PENSP12T00000001887

1462. (S)-3-methyl-2-oxopentanoate:[dihydrolipoyllysine-residue (2-methylpropanoyl)transferase] lipoyllysine 2-oxidoreductase (decarboxylating, acceptor-2-methylpropanoylating) (r0663)
   (S)-3-methyl-2-oxopentanoate + lipoamide-[enzyme] => an [apo BCAA dehydrogenase E2 protein] N6-S-[2-methylbutanoyl]dihydrolipoyl-L-lysine + CO2 mitochondrial  (CCO-MIT-LUM)
   Genes: PENSP12T00000009253

1463. (S)-2-methylbutanoyl-CoA:enzyme N6-(dihydrolipoyl)lysine S-(2-methylbutanoyl)transferase (r0666)
   an [apo BCAA dehydrogenase E2 protein] N6-S-[2-methylbutanoyl]dihydrolipoyl-L-lysine + CoA => 2-methylbutanoyl-CoA + dihydrolipoamide-[enzyme]  (CCO-MIT-LUM)
   Genes: PENSP12T00000010504

1464. (S)-2-methylbutanoyl-CoA:acceptor 2,3-oxidoreductase (r0671)
   2-methylbutanoyl-CoA + FAD => (E)-2-methylcrotonoyl-CoA + FADH2  (CCO-MIT-LUM)
   Genes: PENSP12T00000002723

1465. 2-oxoadipate:lipoamde 2-oxidoreductase(decarboxylating and acceptor-succinylating) (r0738)
   2-oxoadipate + lipoamide-[enzyme] => CO2 mitochondrial + S-glutaryldihydrolipoamide-[enzyme]  (CCO-MIT-LUM)
   Genes: PENSP12T00000000570 or PENSP12T00000006941

1466. glutaryl-CoA:dihydrolipoamide S-succinyltransferase (r0737)
   CoA + S-glutaryldihydrolipoamide-[enzyme] => dihydrolipoamide-[enzyme] + glutaryl-CoA  (CCO-MIT-LUM)
   Genes: PENSP12T00000002766

1467. glutaryl-CoA:(acceptor) 2,3-oxidoreductase (decarboxylating) (r0739)
   FAD + glutaryl-CoA => CO2 mitochondrial + crotonyl-CoA + FADH2  (CCO-MIT-LUM)
   Genes: PENSP12T00000002677

1468. butanoyl-CoA:oxygen 2-oxidoreductase (r0821)
   crotonyl-CoA + FADH2 => butanoyl-CoA + FAD  (CCO-MIT-LUM)
   Genes: PENSP12T00000002723

1469. acyl-CoA dehydrogenase (r0927)
   butanoyl-CoA + FAD => crotonyl-CoA + FADH2  (CCO-MIT-LUM)
   Genes: PENSP12T00000000594 or PENSP12T00000002761 or PENSP12T00000007556

1470. carnitine O-acetyltransferase (r1038)
   butanoyl-CoA + L-carnitine <=> butyrylcarnitine + CoA  (CCO-MIT-LUM)
   Genes: PENSP12T00000008189

1471. pyruvate:[dihydrolipoyllysine-residue acetyltransferase]-lipoyllysine 2-oxidoreductase (decarboxylating, acceptor-acetylating) (r0022)
   lipoamide-[enzyme] + pyruvate => CO2 mitochondrial + a [pyruvate dehydrogenase E2 protein] N6-S-acetyldihydrolipoyl-L-lysine  (CCO-MIT-LUM)
   Genes: PENSP12T00000000073 or PENSP12T00000003608

1472. 4-methyl-2-oxopentanoate:[dihydrolipoyllysine-residue (2-methylpropanoyl)transferase] lipoyllysine 2-oxidoreductase (decarboxylating, acceptor-2-methylpropanoylating) (r0664)
   4-methyl-2-oxopentanoate + lipoamide-[enzyme] => a [apo BCAA dehydrogenase E2 protein] N6-S-[3-methylbutanoyl]dihydrolipoyl-L-lysine + CO2 mitochondrial  (CCO-MIT-LUM)
   Genes: PENSP12T00000009253

1473. 3-methylbutanoyl-CoA:enzyme N6-(dihydrolipoyl)lysine S-(3-methylbutanoyl)transferase (r0667)
   a [apo BCAA dehydrogenase E2 protein] N6-S-[3-methylbutanoyl]dihydrolipoyl-L-lysine + CoA => dihydrolipoamide-[enzyme] + isovaleryl-CoA  (CCO-MIT-LUM)
   Genes: PENSP12T00000010504

1474. 3-methyl-2-oxobutanoate:[dihydrolipoyllysine-residue (2-methylpropanoyl)transferase] lipoyllysine 2-oxidoreductase (decarboxylating, acceptor-2-methylpropanoylating) (r0662)
   3-methyl-2-oxobutanoate + lipoamide-[enzyme] => an [apo BCAA dehydrogenase E2 protein] N6-S-[2-methylpropanoyl]dihydrolipoyl-L-lysine + CO2 mitochondrial  (CCO-MIT-LUM)
   Genes: PENSP12T00000009253

1475. 2-methylpropanoyl-CoA:enzyme N6-(dihydrolipoyl)lysine S-(2-methylpropanoyl)transferase (r0665)
   an [apo BCAA dehydrogenase E2 protein] N6-S-[2-methylpropanoyl]dihydrolipoyl-L-lysine + CoA => dihydrolipoamide-[enzyme] + isobutanoyl-CoA  (CCO-MIT-LUM)
   Genes: PENSP12T00000010504

1476. carnitine O-acetyltransferase (r1107)
   L-carnitine + propanoyl-CoA <=> CoA + an O-acyl-L-carnitine  (CCO-MIT-LUM)
   Genes: PENSP12T00000008189

1477. succinyl CoA synthesis (SUCCCOASYN__RXN_1)
   ATP + CoA + succinate <=> ADP + phosphate + succinyl-CoA  (CCO-MIT-LUM)
   Genes: (PENSP12T00000007089 or PENSP12T00000008456) and PENSP12T00000000453

1478. no name ENZRXN-14526 (SUCCINATE____COA__LIGASE__GDP__FORMING__RXN_1)
   CoA + GTP + succinate <=> GDP + phosphate + succinyl-CoA  (CCO-MIT-LUM)
   Genes: PENSP12T00000008456

1479. enoyl-CoA hydratase (r0952)
   trans-hept-2-enoyl-CoA + Water mitochondrion <=> 3-hydroxy-heptanoyl-CoA  (CCO-MIT-LUM)
   Genes: PENSP12T00000006991

1480. 3-hydroxyacyl-CoA dehydrogenase (r0953)
   3-hydroxy-heptanoyl-CoA + NAD+ => 3-oxoheptanoyl-CoA + NADH  (CCO-MIT-LUM)
   Genes: PENSP12T00000011037

1481. 3-ketoacyl-CoA thiolase (r0954)
   3-oxoheptanoyl-CoA + CoA => acetyl-CoA + pentanoyl-CoA  (CCO-MIT-LUM)
   Genes: PENSP12T00000006760 or PENSP12T00000008013

1482. acyl-CoA dehydrogenase (r0955)
   FAD + pentanoyl-CoA => trans-pent-2-enoyl-CoA + FADH2  (CCO-MIT-LUM)
   Genes: PENSP12T00000000594 or PENSP12T00000002761 or PENSP12T00000007556

1483. enoyl-CoA hydratase (r0956)
   trans-pent-2-enoyl-CoA + Water mitochondrion <=> 3-hydroxy-pentanoyl-CoA  (CCO-MIT-LUM)
   Genes: PENSP12T00000006991

1484. 3-hydroxyacyl-CoA dehydrogenase (r0957)
   3-hydroxy-pentanoyl-CoA + NAD+ => 3-oxopentanoyl-CoA + NADH  (CCO-MIT-LUM)
   Genes: PENSP12T00000011037

1485. carnitine O-acetyltransferase (r1106)
   L-carnitine + pentanoyl-CoA <=> pentanoylcarnitine + CoA  (CCO-MIT-LUM)
   Genes: PENSP12T00000008189

1486. enoyl-CoA hydratase (r0948)
   2-trans-nonenoyl-CoA + Water mitochondrion <=> (3R)-hydroxy-nonanoyl-CoA  (CCO-MIT-LUM)
   Genes: PENSP12T00000006991

1487. 3-hydroxyacyl-CoA dehydrogenase (r0949)
   (3R)-hydroxy-nonanoyl-CoA + NAD+ => 3-oxononanoyl-CoA + NADH  (CCO-MIT-LUM)
   Genes: PENSP12T00000011037

1488. 3-ketoacyl-CoA thiolase (r0950)
   3-oxononanoyl-CoA + CoA => acetyl-CoA + heptanoyl-CoA  (CCO-MIT-LUM)
   Genes: PENSP12T00000006760 or PENSP12T00000008013

1489. acyl-CoA dehydrogenase (r0951)
   heptanoyl-CoA + FAD => trans-hept-2-enoyl-CoA + FADH2  (CCO-MIT-LUM)
   Genes: PENSP12T00000000594 or PENSP12T00000002761 or PENSP12T00000007556

1490. carnitine O-acetyltransferase (r1030)
   L-carnitine + heptanoyl-CoA <=> heptanoylcarnitine + CoA  (CCO-MIT-LUM)
   Genes: PENSP12T00000008189

1491. enoyl-CoA hydratase (r0924)
   trans-hex-2-enoyl-CoA + Water mitochondrion <=> (S)-3-hydroxyhexanoyl-CoA  (CCO-MIT-LUM)
   Genes: PENSP12T00000006991

1492. fumarate hydration (FUMHYDR__RXN_2)
   (S)-malate <=> fumarate + Water mitochondrion  (CCO-MIT-LUM)
   Genes: PENSP12T00000011030

1493. succinate:(acceptor) oxidoreductase (r0096)
   FADH2 + fumarate => FAD + succinate  (CCO-MIT-LUM)
   Genes: PENSP12T00000010451

1494. ADP/ATP/phosphate mitochondrial shuttle (r1178)
   ADP [CCO-CYTOSOL] + ATP [CCO-MIT-LUM] + H+ [CCO-CYTOSOL] + phosphate [CCO-CYTOSOL] + Water mitochondrion [CCO-MIT-LUM] => ADP [CCO-MIT-LUM] + ATP [CCO-CYTOSOL] + H+ [CCO-MIT-LUM] + phosphate [CCO-MIT-LUM] + H2O [CCO-CYTOSOL]
   Genes: PENSP12T00000003352

1495. enoyl-CoA hydratase (r0936)
   trans-pentadec-2-enoyl-CoA + Water mitochondrion <=> 3-hydroxypentadecanoyl-CoA  (CCO-MIT-LUM)
   Genes: PENSP12T00000006991

1496. 3-hydroxyacyl-CoA dehydrogenase (r0937)
   3-hydroxypentadecanoyl-CoA + NAD+ => 3-oxopentadecanoyl-CoA + NADH  (CCO-MIT-LUM)
   Genes: PENSP12T00000011037

1497. 3-ketoacyl-CoA thiolase (r0938)
   3-oxopentadecanoyl-CoA + CoA => acetyl-CoA + 6-trans-tridecenoyl-CoA  (CCO-MIT-LUM)
   Genes: PENSP12T00000006760 or PENSP12T00000008013

1498. acyl-CoA dehydrogenase (r0939)
   6-trans-tridecenoyl-CoA + FAD => 2-trans-6-trans-tridecadienoyl-CoA + FADH2  (CCO-MIT-LUM)
   Genes: PENSP12T00000000594 or PENSP12T00000002761 or PENSP12T00000007556

1499. enoyl-CoA hydratase (r0940)
   2-trans-6-trans-tridecadienoyl-CoA + Water mitochondrion <=> (3R)-hydroxy, 6-trans-tridecenoyl-CoA  (CCO-MIT-LUM)
   Genes: PENSP12T00000006991

1500. 3-hydroxyacyl-CoA dehydrogenase (r0941)
   (3R)-hydroxy, 6-trans-tridecenoyl-CoA + NAD+ => 6-trans-3-oxo-tridecenoyl-CoA + NADH  (CCO-MIT-LUM)
   Genes: PENSP12T00000011037

1501. 3-ketoacyl-CoA thiolase (r0942)
   CoA + 6-trans-3-oxo-tridecenoyl-CoA => acetyl-CoA + 3-trans-undecenoyl-CoA  (CCO-MIT-LUM)
   Genes: PENSP12T00000006760 or PENSP12T00000008013

1502. carnitine O-acetyltransferase (r1042)
   L-carnitine + 3-trans-undecenoyl-CoA <=> undecanoylcarnitine + CoA  (CCO-MIT-LUM)
   Genes: PENSP12T00000008189

1503. acyl-CoA dehydrogenase (r0943)
   3-trans-undecenoyl-CoA + FAD => 2-trans-undecenoyl-CoA + FADH2  (CCO-MIT-LUM)
   Genes: PENSP12T00000000594 or PENSP12T00000002761 or PENSP12T00000007556

1504. enoyl-CoA hydratase (r0944)
   2-trans-undecenoyl-CoA + Water mitochondrion <=> (3R)-hydroxy-undecanoyl-CoA  (CCO-MIT-LUM)
   Genes: PENSP12T00000006991

1505. 3-hydroxyacyl-CoA dehydrogenase (r0945)
   (3R)-hydroxy-undecanoyl-CoA + NAD+ => 3-oxoundecanoyl-CoA + NADH  (CCO-MIT-LUM)
   Genes: PENSP12T00000011037

1506. 3-ketoacyl-CoA thiolase (r0946)
   3-oxoundecanoyl-CoA + CoA => acetyl-CoA + nonanoyl-CoA  (CCO-MIT-LUM)
   Genes: PENSP12T00000006760 or PENSP12T00000008013

1507. acyl-CoA dehydrogenase (r0947)
   nonanoyl-CoA + FAD => 2-trans-nonenoyl-CoA + FADH2  (CCO-MIT-LUM)
   Genes: PENSP12T00000000594 or PENSP12T00000002761 or PENSP12T00000007556

1508. carnitine O-acetyltransferase (r1036)
   L-carnitine + nonanoyl-CoA <=> nonanoylcarnitine + CoA  (CCO-MIT-LUM)
   Genes: PENSP12T00000008189

1509. carnitine O-acetyltransferase (r1047)
   L-carnitine + 6-trans-tridecenoyl-CoA <=> tridecanoylcarnitine + CoA  (CCO-MIT-LUM)
   Genes: PENSP12T00000008189

1510. L-glutamate:NAD+ oxidoreductase (deaminating) (r0552)
   L-glutamate + NAD+ + Water mitochondrion => 2-oxoglutarate + NH3 mitochondrial + NADH  (CCO-MIT-LUM)
   Genes: PENSP12T00000004149

1511. diphosphate phosphohydrolase (r0115)
   diphosphate + Water mitochondrion => 2 phosphate  (CCO-MIT-LUM)
   Genes: PENSP12T00000002695

1512. enoyl-CoA hydratase (r0898)
   trans-C20-2-enoyl-CoA + Water mitochondrion <=> 3-hydroxyicosanoyl-CoA  (CCO-MIT-LUM)
   Genes: PENSP12T00000006991

1513. 3-hydroxyacyl-CoA dehydrogenase (r0900)
   3-hydroxyicosanoyl-CoA + NAD+ => 3-oxoicosanoyl-CoA + NADH  (CCO-MIT-LUM)
   Genes: PENSP12T00000011037

1514. 3-ketoacyl-CoA thiolase (r0902)
   CoA + 3-oxoicosanoyl-CoA => acetyl-CoA + stearoyl-CoA  (CCO-MIT-LUM)
   Genes: PENSP12T00000006760 or PENSP12T00000008013

1515. carnitine O-acetyltransferase (r1098)
   L-carnitine + stearoyl-CoA <=> stearoylcarnitine + CoA  (CCO-MIT-LUM)
   Genes: PENSP12T00000008189

1516. acyl-CoA dehydrogenase (r0895)
   FAD + stearoyl-CoA => trans-octadec-2-enoyl-CoA + FADH2  (CCO-MIT-LUM)
   Genes: PENSP12T00000000594 or PENSP12T00000002761 or PENSP12T00000007556

1517. enoyl-CoA hydratase (r0897)
   trans-octadec-2-enoyl-CoA + Water mitochondrion <=> (S)-3-hydroxy-stearoyl-CoA  (CCO-MIT-LUM)
   Genes: PENSP12T00000006991

1518. 3-hydroxyacyl-CoA dehydrogenase (r0899)
   (S)-3-hydroxy-stearoyl-CoA + NAD+ => 3-oxo-stearoyl-CoA + NADH  (CCO-MIT-LUM)
   Genes: PENSP12T00000011037

1519. 3-ketoacyl-CoA thiolase (r0901)
   CoA + 3-oxo-stearoyl-CoA => acetyl-CoA + palmitoyl-CoA  (CCO-MIT-LUM)
   Genes: PENSP12T00000006760 or PENSP12T00000008013

1520. acyl-CoA dehydrogenase (r0903)
   FAD + palmitoyl-CoA => trans-hexadec-2-enoyl-CoA + FADH2  (CCO-MIT-LUM)
   Genes: PENSP12T00000000594 or PENSP12T00000002761 or PENSP12T00000007556

1521. homoisocitrate hydro-lyase (r0685)
   cis-homoaconitate + Water mitochondrion <=> (1R,2S)-homoisocitrate  (CCO-MIT-LUM)
   Genes: PENSP12T00000005653

1522. 5,10-methylenetetrahydrofolate:3-methyl-2-oxobutanoate hydroxymethyltransferase (r0461)
   3-methyl-2-oxobutanoate + a 5,10-methylene-tetrahydrofolate + Water mitochondrion => 2-dehydropantoate + tetrahydropteroyl mono-L-glutamate  (CCO-MIT-LUM)
   Genes: PENSP12T00000009354

1523. formate:tetrahydrofolate ligase (ADP-forming) (r0133)
   ATP + formate + tetrahydropteroyl mono-L-glutamate => ADP + an N10-formyl-tetrahydrofolate + phosphate  (CCO-MIT-LUM)
   Genes: PENSP12T00000006510

1524. 5-formyltetrahydrofolate cyclo-ligase (r0134)
   ATP + an N10-formyl-tetrahydrofolate => an N5-methyl-tetrahydrofolate + ADP + phosphate  (CCO-MIT-LUM)
   Genes: PENSP12T00000007349

1525. 5,10-methenyltetrahydrofolate 5-hydrolase (decyclizing) (r0132)
   an N10-formyl-tetrahydrofolate => a 5,10-methenyltetrahydrofolate + Water mitochondrion  (CCO-MIT-LUM)
   Genes: PENSP12T00000006510

1526. N,N-dimethylglycine oxidase (r0630)
   dimethylglycine + FAD + Water mitochondrion => FADH2 + formaldehyde + sarcosine  (CCO-MIT-LUM)
   Genes: PENSP12T00000000199

1527. 5,10-methylenetetrahydrofolate:glycine hydroxymethyltransferase (r0149)
   glycine + a 5,10-methylene-tetrahydrofolate + Water mitochondrion <=> L-serine + tetrahydropteroyl mono-L-glutamate  (CCO-MIT-LUM)
   Genes: PENSP12T00000004495 or PENSP12T00000004897 or PENSP12T00000008957

1528. S-aminomethyldihydrolipoylprotein:(6S)-tetrahydrofolate aminomethyltransferase (ammonia-forming) (r0635)
   a [glycine-cleavage complex H protein] N6-aminomethyldihydrolipoyl-L-lysine + tetrahydropteroyl mono-L-glutamate => NH3 mitochondrial + a [glycine-cleavage complex H protein] N6-dihydrolipoyl-L-lysine + a 5,10-methylene-tetrahydrofolate  (CCO-MIT-LUM)
   Genes: PENSP12T00000002058

1529. 5-methyltetrahydrofolate:NADP+ oxidoreductase (r0131)
   a 5,10-methylene-tetrahydrofolate + NADPH => an N5-methyl-tetrahydrofolate + NADP+  (CCO-MIT-LUM)
   Genes: PENSP12T00000007275

1530. 5,10-methylenetetrahydrofolate:NADP+ oxidoreductase (r0130)
   a 5,10-methylene-tetrahydrofolate + NADP+ => a 5,10-methenyltetrahydrofolate + NADPH  (CCO-MIT-LUM)
   Genes: PENSP12T00000006510

1531. 5,6,7,8-tetrahydrofolate:NADP+ oxidoreductase (r0143)
   dihydrofolate mitochondrion + NADPH <=> NADP+ + tetrahydropteroyl mono-L-glutamate  (CCO-MIT-LUM)
   Genes: PENSP12T00000010119

1532. enoyl-CoA hydratase (r0912)
   trans-dodec-2-enoyl-CoA + Water mitochondrion <=> (S)-3-hydroxydodecanoyl-CoA  (CCO-MIT-LUM)
   Genes: PENSP12T00000006991

1533. 3-hydroxyacyl-CoA dehydrogenase (r0913)
   (S)-3-hydroxydodecanoyl-CoA + NAD+ => 3-oxododecanoyl-CoA + NADH  (CCO-MIT-LUM)
   Genes: PENSP12T00000011037

1534. 3-ketoacyl-CoA thiolase (r0914)
   CoA + 3-oxododecanoyl-CoA => acetyl-CoA + decanoyl-CoA  (CCO-MIT-LUM)
   Genes: PENSP12T00000006760 or PENSP12T00000008013

1535. acyl-CoA dehydrogenase (r0915)
   decanoyl-CoA + FAD => FADH2 + trans-dec-2-enoyl-CoA  (CCO-MIT-LUM)
   Genes: PENSP12T00000000594 or PENSP12T00000002761 or PENSP12T00000007556

1536. carnitine O-acetyltransferase (r1073)
   L-carnitine + decanoyl-CoA <=> decanoylcarnitine + CoA  (CCO-MIT-LUM)
   Genes: PENSP12T00000008189

1537. 10-formyltetrahydrofolate:L-methionyl-tRNA N-formyltransferase (r0148)
   an L-methionyl-[elongator tRNAmet] + an N10-formyl-tetrahydrofolate => an N-formyl-L-methionyl-[initiator tRNAmet] + tetrahydropteroyl mono-L-glutamate  (CCO-MIT-LUM)
   Genes: PENSP12T00000008626

1538. carnitine O-acetyltransferase (r1052)
   L-carnitine + pentadecanoyl-CoA <=> pentadecanoylcarnitine + CoA  (CCO-MIT-LUM)
   Genes: PENSP12T00000008189

1539. acyl-CoA dehydrogenase (r0935)
   pentadecanoyl-CoA + FAD => trans-pentadec-2-enoyl-CoA + FADH2  (CCO-MIT-LUM)
   Genes: PENSP12T00000000594 or PENSP12T00000002761 or PENSP12T00000007556

1540. no name ENZRXN-18683 (RXN__16513)
   5-beta-androstane-3,17-dione + NADP+ <=> androst-4-ene-3,17-dione + NADPH + H+  (CCO-CYTOSOL)
   Genes: PENSP12T00000010856

1541. no name ENZRXNQT-17006 (GDPKIN__RXN)
   ATP + GDP => ADP + GTP  (CCO-CYTOSOL)
   Genes: PENSP12T00000006330

1542. no name ENZRXN-16223 (RXNN__404)
   indole-3-acetamide + H2O => ammonium + indole-3-acetate  (CCO-CYTOSOL)
   Genes: PENSP12T00000004103

1543. no name ENZRXN-16793 (RXN__10463)
   N8-acetylspermidine + oxygen + H2O => 4-acetamidobutanal + propane-1,3-diamine + hydrogen peroxide  (CCO-CYTOSOL)
   Genes: PENSP12T00000001493 or PENSP12T00000007803

1544. no name GLUTARATE--COA-LIGASE-RXN (GLUTARATE____COA__LIGASE__RXN)
   ATP + CoA + glutarate => ADP + glutaryl-CoA + phosphate  (CCO-CYTOSOL)
   Genes: PENSP12T00000009421